Transport in Nocardia lijiangensis NBRC 108240
Subsystem of EMBL GEMs Nocardia lijiangensis NBRC 108240, a genome-scale metabolic model of Nocardia lijiangensis NBRC 108240. It holds 79 reactions and 68 genes.
The model file names no subsystems; reactions are grouped by the subsystem or pathway that their identifiers have in BiGG, VMH, KEGG or MetaCyc, so a group may be only a fragment of its pathway.

1. L arabinitol transport via passive diffusion
   L Arabinitol [extracellular space] <-> L Arabinitol [cytosol]

2. 4 aminobenzoate extracellular to cytosol
   4-Aminobenzoate [extracellular space] <-> 4-Aminobenzoate [cytosol]

3. Acetoin transport via ABC system
   ATP [cytosol] + H2O [cytosol] + R Acetoin [extracellular space] -> ADP [cytosol] + H+ [cytosol] + Phosphate [cytosol] + R Acetoin [cytosol]

4. ACYSBMNt
   Acetyl-cystine-bimane [cytosol] <-> Acetyl-cystine-bimane [extracellular space]

5. Adenosine transport in via proton symport
   Adenosine [extracellular space] + H+ [extracellular space] -> Adenosine [cytosol] + H+ [cytosol]
   Genes: WP_067844031.1

6. L-arabinose transport via proton symport
   L-Arabinose [extracellular space] + H+ [extracellular space] <-> L-Arabinose [cytosol] + H+ [cytosol]
   Genes: WP_067845289.1 or WP_084510509.1

7. L asparagine reversible transport via proton symport
   L-Asparagine [extracellular space] + H+ [extracellular space] <-> L-Asparagine [cytosol] + H+ [cytosol]
   Genes: WP_067839929.1

8. BMNt
   Bimane [cytosol] <-> Bimane [extracellular space]

9. Butanesulfonate transport via ABC system
   ATP [cytosol] + H2O [cytosol] + Butanesulfonate [extracellular space] -> ADP [cytosol] + H+ [cytosol] + Phosphate [cytosol] + Butanesulfonate [cytosol]

10. Calcium efflux  via ABC system, EC 3.6.3, 3.6.3.8
   ATP [cytosol] + Calcium [cytosol] + H2O [cytosol] -> ADP [cytosol] + H+ [cytosol] + Phosphate [cytosol] + Calcium [extracellular space]
   Genes: WP_067845941.1

11. Calcium transport inout via proton antiporter
   Calcium [cytosol] + H+ [extracellular space] <-> H+ [cytosol] + Calcium [extracellular space]
   Genes: WP_084510767.1

12. Oligo-cellulose (6) transport via ABC system
   ATP [cytosol] + H2O [cytosol] + Cellulose (n=6 repeating units) [extracellular space] -> ADP [cytosol] + H+ [cytosol] + Phosphate [cytosol] + Cellulose (n=6 repeating units) [cytosol]

13. Choline transport via ABC system
   ATP [cytosol] + H2O [cytosol] + Choline [extracellular space] -> ADP [cytosol] + Choline [cytosol] + H+ [cytosol] + Phosphate [cytosol]
   Genes: WP_067845331.1 and WP_067845369.1 and WP_067845371.1 and WP_084511034.1

14. Chloride transport via proton antiport (2:1) (periplasm)
   H+ [cytosol] + 2 Chloride [extracellular space] <-> 2 Chloride [cytosol] + H+ [extracellular space]

15. Cobalt (Co+2) transport via diffusion (extracellular to cytoplasm)
   Co2+ [cytosol] <-> Co2+ [extracellular space]
   Genes: WP_084511032.1

16. L-carnitine transport via ABC system
   ATP [cytosol] + H2O [cytosol] + L-Carnitine [extracellular space] -> ADP [cytosol] + L-Carnitine [cytosol] + H+ [cytosol] + Phosphate [cytosol]
   Genes: WP_067845331.1 and WP_067845369.1 and WP_067845371.1 and WP_084511034.1

17. Cytosine transport in via proton symport
   Cytosine [extracellular space] + H+ [extracellular space] -> Cytosine [cytosol] + H+ [cytosol]
   Genes: WP_067844031.1

18. Diacetyl transport out via proton antiport
   H+ [extracellular space] + Diacetyl [cytosol] -> H+ [cytosol] + Diacetyl [extracellular space]

19. D-alanine transport via proton symport
   D-Alanine [extracellular space] + H+ [extracellular space] <-> D-Alanine [cytosol] + H+ [cytosol]
   Genes: WP_067834461.1 or WP_084510928.1

20. Dipeptide transport via ABC system  cgly
   ATP [cytosol] + H2O [cytosol] + Cys-Gly [extracellular space] -> ADP [cytosol] + Cys-Gly [cytosol] + H+ [cytosol] + Phosphate [cytosol]
   Genes: WP_067834600.1 and WP_067839927.1 and WP_067849137.1 and WP_084510301.1

21. D-serine transport via proton symport
   H+ [extracellular space] + D-Serine [extracellular space] <-> H+ [cytosol] + D-Serine [cytosol]
   Genes: WP_067834461.1 or WP_084510928.1

22. Ethanolamine transport inout via proton symport
   Ethanolamine [extracellular space] + H+ [extracellular space] -> Ethanolamine [cytosol] + H+ [cytosol]
   Genes: WP_067834501.1

23. Ethanesulfonate transport via ABC system
   ATP [cytosol] + H2O [cytosol] + Ethanesulfonate [extracellular space] -> ADP [cytosol] + H+ [cytosol] + Phosphate [cytosol] + Ethanesulfonate [cytosol]

24. Iron (II) transport via ABC system
   ATP [cytosol] + H2O [cytosol] + Fe2+ [extracellular space] -> ADP [cytosol] + Fe2+ [cytosol] + H+ [cytosol] + Phosphate [cytosol]
   Genes: WP_067840754.1 or WP_067841611.1 or (WP_067833484.1 and WP_067833487.1)

25. Iron (III) transport via ABC system, EC 3.6.3.30
   ATP [cytosol] + H2O [cytosol] + Fe3+ [extracellular space] -> ADP [cytosol] + Fe3+ [cytosol] + H+ [cytosol] + Phosphate [cytosol]
   Genes: WP_067833484.1 and WP_067833487.1

26. Folate transport via proton simport
   H+ [extracellular space] + Folate [extracellular space] <-> H+ [cytosol] + Folate [cytosol]

27. Fumarate reversible transport via symport
   Fumarate [extracellular space] + H+ [extracellular space] <-> Fumarate [cytosol] + H+ [cytosol]
   Genes: WP_067848826.1

28. D galactose transport in via proton symport
   D-Galactose [extracellular space] + H+ [extracellular space] -> D-Galactose [cytosol] + H+ [cytosol]
   Genes: WP_067836147.1 or WP_084510509.1

29. Galactitol transport via PEP:Pyr PTS
   Phosphoenolpyruvate [cytosol] + Galactitol [extracellular space] -> Galactitol 1-phosphate [cytosol] + Pyruvate [cytosol]

30. D-galacturonate transport via proton symport, reversible
   D-Galacturonate [extracellular space] + H+ [extracellular space] <-> D-Galacturonate [cytosol] + H+ [cytosol]
   Genes: WP_067840473.1

31. D-glucose transport via ABC system, EC 3.6.3.17
   ATP [cytosol] + H2O [cytosol] + D-Glucose [extracellular space] -> ADP [cytosol] + D-Glucose [cytosol] + H+ [cytosol] + Phosphate [cytosol]
   Genes: WP_067835107.1 and WP_067844931.1 and WP_084510973.1

32. D-glucuronate transport via proton symport, reversible
   D-Glucuronate [extracellular space] + H+ [extracellular space] <-> D-Glucuronate [cytosol] + H+ [cytosol]
   Genes: WP_067840473.1

33. L-glutamine transport via ABC system, EC 3.6.3.21
   ATP [cytosol] + H2O [cytosol] + L-Glutamine [extracellular space] -> ADP [cytosol] + L-Glutamine [cytosol] + H+ [cytosol] + Phosphate [cytosol]
   Genes: WP_067841741.1 and WP_067841743.1 and WP_067841807.1 and WP_084510446.1

34. L-glutamate transport via ABC system, EC 3.6.3.21
   ATP [cytosol] + H2O [cytosol] + L-Glutamate [extracellular space] -> ADP [cytosol] + L-Glutamate [cytosol] + H+ [cytosol] + Phosphate [cytosol]
   Genes: WP_067848402.1 and WP_084511328.1

35. Glycine betaine transport via ABC system
   ATP [cytosol] + H2O [cytosol] + Glycine betaine [extracellular space] -> ADP [cytosol] + Glycine betaine [cytosol] + H+ [cytosol] + Phosphate [cytosol]
   Genes: WP_067845331.1 and WP_067845369.1 and WP_067845371.1 and WP_084511034.1

36. Glycine betaine transport via proton symport, reversible
   Glycine betaine [extracellular space] + H+ [extracellular space] <-> Glycine betaine [cytosol] + H+ [cytosol]

37. Glycerol transport via uniport (facilitated diffusion)
   Glycerol [extracellular space] -> Glycerol [cytosol]
   Genes: WP_067840440.1

38. Hexadecanoate transport via proton symport
   H+ [periplasm] + Hexadecanoate (n-C16:0) [periplasm] -> H+ [cytosol] + Hexadecanoate (n-C16:0) [cytosol]
   Genes: WP_067846712.1

39. Hexanesulfonate transport via ABC system
   ATP [cytosol] + H2O [cytosol] + Hexanesulfonate [extracellular space] -> ADP [cytosol] + H+ [cytosol] + Phosphate [cytosol] + Hexanesulfonate [cytosol]

40. L histidine reversible transport via proton symport
   H+ [extracellular space] + L-Histidine [extracellular space] <-> H+ [cytosol] + L-Histidine [cytosol]
   Genes: WP_067846439.1

41. Inosine transport in via proton symport
   H+ [extracellular space] + Inosine [extracellular space] -> H+ [cytosol] + Inosine [cytosol]
   Genes: WP_067844031.1

42. Inositol transport in via proton symport
   H+ [extracellular space] + Myo-Inositol [extracellular space] <-> H+ [cytosol] + Myo-Inositol [cytosol]

43. Isethionate transport via ABC system
   ATP [cytosol] + H2O [cytosol] + Isethionate [extracellular space] -> ADP [cytosol] + H+ [cytosol] + Phosphate [cytosol] + Isethionate [cytosol]

44. L-leucine transport via ABC system
   ATP [cytosol] + H2O [cytosol] + L-Leucine [extracellular space] -> ADP [cytosol] + H+ [cytosol] + L-Leucine [cytosol] + Phosphate [cytosol]
   Genes: WP_067841056.1 and WP_067846698.1 and WP_067846771.1 and WP_084511159.1

45. D malate transport in via proton symport
   H+ [extracellular space] + D-Malate [extracellular space] -> H+ [cytosol] + D-Malate [cytosol]

46. L malate reversible transport via proton symport
   H+ [extracellular space] + L-Malate [extracellular space] <-> H+ [cytosol] + L-Malate [cytosol]
   Genes: WP_067848826.1

47. Maltose transport via ABC system, EC 3.6.3.19
   ATP [cytosol] + H2O [cytosol] + Maltose [extracellular space] -> ADP [cytosol] + H+ [cytosol] + Maltose [cytosol] + Phosphate [cytosol]
   Genes: WP_067835107.1 and WP_067844931.1 and WP_084510973.1

48. MALTHPabc
   ATP [cytosol] + H2O [cytosol] + Maltoheptaose [extracellular space] -> ADP [cytosol] + H+ [cytosol] + Maltoheptaose [cytosol] + Phosphate [cytosol]
   Genes: WP_067835107.1 and WP_067844931.1 and WP_084510973.1

49. L-methionine transport via ABC system
   ATP [cytosol] + H2O [cytosol] + L-Methionine [extracellular space] -> ADP [cytosol] + H+ [cytosol] + L-Methionine [cytosol] + Phosphate [cytosol]
   Genes: WP_067835174.1 and WP_067835176.1 and WP_067835178.1

50. Magnesium transport in/out via permease (no H+)
   Magnesium [extracellular space] -> Magnesium [cytosol]
   Genes: WP_067832800.1 or WP_067845319.1 or WP_084511032.1

51. Sodium proton antiporter (H:NA is 2)
   Sodium [cytosol] + 2 H+ [extracellular space] -> 2 H+ [cytosol] + Sodium [extracellular space]
   Genes: WP_067845297.1

52. Nitrate transport in via nitrite antiport
   Nitrite [cytosol] + Nitrate [extracellular space] -> Nitrate [cytosol] + Nitrite [extracellular space]
   Genes: WP_084510251.1

53. O-antigen unit (O5) translocase
   H+ [periplasm] + Undecaprenyl diphosphate galactose-rhamnose-mannose-abequose-acetyl [cytosol] -> H+ [cytosol] + Undecaprenyl diphosphate galactose-rhamnose-mannose-abequose-acetyl [periplasm]

54. O-antigen unit (O5) translocase
   Undecaprenyl diphosphate galactose-rhamnose-mannose-abequose-acetyl [periplasm] -> Undecaprenyl diphosphate galactose-rhamnose-mannose-abequose-acetyl [extracellular space]

55. Pdima translocase
   Phthiocerol dimycocerosate A (Mtb) [cytosol] -> Phthiocerol dimycocerosate A (Mtb) [extracellular space]

56. Phosphate transport via ABC system, EC 3.6.3.27
   ATP [cytosol] + H2O [cytosol] + Phosphate [extracellular space] -> ADP [cytosol] + H+ [cytosol] + 2 Phosphate [cytosol]
   Genes: WP_067842047.1

57. L-proline transport via ABC system
   ATP [cytosol] + H2O [cytosol] + L-Proline [extracellular space] -> ADP [cytosol] + H+ [cytosol] + Phosphate [cytosol] + L-Proline [cytosol]
   Genes: WP_067845331.1 and WP_067845369.1 and WP_067845371.1 and WP_084511034.1

58. D-ribose transport via ABC system, EC 3.6.3.17
   ATP [cytosol] + H2O [cytosol] + D-Ribose [extracellular space] -> ADP [cytosol] + H+ [cytosol] + Phosphate [cytosol] + D-Ribose [cytosol]
   Genes: WP_067835107.1 and WP_067844931.1 and WP_084510973.1

59. L serine reversible transport via proton symport
   H+ [extracellular space] + L-Serine [extracellular space] <-> H+ [cytosol] + L-Serine [cytosol]
   Genes: WP_084510928.1

60. SKMt2
   H+ [extracellular space] + Shikimate [extracellular space] <-> H+ [cytosol] + Shikimate [cytosol]
   Genes: WP_067833897.1

61. Spermidine transport in via proton symport
   H+ [periplasm] + Spermidine [periplasm] -> H+ [cytosol] + Spermidine [cytosol]

62. Sulfur diffusion
   Sulfur [extracellular space] <-> Sulfur [cytosol]
   Genes: none (spontaneous)

63. Sulfoacetate transport via ABC system
   ATP [cytosol] + H2O [cytosol] + Sulfoacetate [extracellular space] -> ADP [cytosol] + H+ [cytosol] + Phosphate [cytosol] + Sulfoacetate [cytosol]

64. Sulfate transport via ABC system, EC 3.6.3.25
   ATP [cytosol] + H2O [cytosol] + Sulfate [extracellular space] -> ADP [cytosol] + H+ [cytosol] + Phosphate [cytosol] + Sulfate [cytosol]
   Genes: WP_067837912.1 or (WP_067841664.1 and WP_067841665.1 and WP_067841667.1 and WP_084510793.1)

65. Tartrate/succinate antiporter
   Succinate [cytosol] + L-tartrate [extracellular space] <-> L-tartrate [cytosol] + Succinate [extracellular space]

66. Taurine transport via ABC system, EC 3.6.3.36
   ATP [cytosol] + H2O [cytosol] + Taurine [extracellular space] -> ADP [cytosol] + H+ [cytosol] + Phosphate [cytosol] + Taurine [cytosol]
   Genes: WP_067844079.1 and WP_067844081.1 and WP_067844084.1

67. L threonine reversible transport via proton symport
   H+ [extracellular space] + L-Threonine [extracellular space] <-> H+ [cytosol] + L-Threonine [cytosol]
   Genes: WP_084510566.1

68. Trehalose  transport via ABC system
   ATP [cytosol] + H2O [cytosol] + Trehalose [extracellular space] -> ADP [cytosol] + H+ [cytosol] + Phosphate [cytosol] + Trehalose [cytosol]
   Genes: WP_067835107.1 and WP_067844931.1 and WP_084510973.1

69. Thiosulfate transport via ABC system, EC 3.6.3.25
   ATP [cytosol] + H2O [cytosol] + Thiosulfate [extracellular space] -> ADP [cytosol] + H+ [cytosol] + Phosphate [cytosol] + Thiosulfate [cytosol]
   Genes: WP_067837912.1 or (WP_067841664.1 and WP_067841665.1 and WP_067841667.1 and WP_084510793.1)

70. Uracil transport in via proton symport
   H+ [extracellular space] + Uracil [extracellular space] -> H+ [cytosol] + Uracil [cytosol]
   Genes: WP_067837519.1

71. Urate permease
   H+ [extracellular space] + Urate [extracellular space] <-> H+ [cytosol] + Urate [cytosol]

72. D-xylose transport via ABC system
   ATP [cytosol] + H2O [cytosol] + D-Xylose [extracellular space] -> ADP [cytosol] + H+ [cytosol] + Phosphate [cytosol] + D-Xylose [cytosol]
   Genes: WP_067835107.1 and WP_067844931.1 and WP_084510973.1

73. D-xylose transport in via proton symport
   H+ [extracellular space] + D-Xylose [extracellular space] -> H+ [cytosol] + D-Xylose [cytosol]
   Genes: WP_084510509.1

74. Copper transport via ABC system, EC 3.6.3.4
   ATP [cytosol] + H2O [cytosol] + Cu2+ [extracellular space] -> ADP [cytosol] + Cu2+ [cytosol] + H+ [cytosol] + Phosphate [cytosol]
   Genes: WP_067836245.1

75. Copper export via ATPase, EC 3.6.3.4
   ATP [cytosol] + Cu2+ [cytosol] + H2O [cytosol] -> ADP [cytosol] + H+ [cytosol] + Phosphate [cytosol] + Cu2+ [extracellular space]
   Genes: WP_067836245.1 or WP_067836481.1 or WP_067848151.1

76. Potassium ABC transporter, EC 3.6.3.12
   ATP [cytosol] + H2O [cytosol] + Potassium [extracellular space] -> ADP [cytosol] + H+ [cytosol] + Potassium [cytosol] + Phosphate [cytosol]
   Genes: WP_067846386.1 and WP_067846389.1 and WP_067846392.1

77. NAKtr
   Potassium [cytosol] + Sodium [extracellular space] -> Sodium [cytosol] + Potassium [extracellular space]
   Genes: WP_067846800.1

78. Zinc transport out via antiport
   Zinc [cytosol] + H+ [extracellular space] + Potassium [extracellular space] -> H+ [cytosol] + Potassium [cytosol] + Zinc [extracellular space]
   Genes: WP_084511331.1

79. Zinc transport via ABC system, EC 3.6.3.5
   ATP [cytosol] + H2O [cytosol] + Zinc [extracellular space] -> ADP [cytosol] + H+ [cytosol] + Phosphate [cytosol] + Zinc [cytosol]